L-phenylalanine biosynthesis in Acetobacter senegalensis

Class: Amino-acid biosynthesis. Proteins placed by automatic annotation (unreviewed entries).

Sub-pathway: phenylpyruvate from prephenate
Step 1 of 1: prephenate dehydratase (EC 4.2.1.51). Genes: pheA (ASN_3663, A0A0U5F0P8)
  prephenate + H(+) = 3-phenylpyruvate + CO2 + H2O [RHEA:21648]
